Organism: Hydrogenimonas thermophila. Proteins placed by automatic annotation (unreviewed entries).

Member: glycine hydroxymethyltransferase (EC 2.1.2.1). Genes: glyA (SAMN05216234_10630, A0A1I5MIX8)
  (6R)-5,10-methylene-5,6,7,8-tetrahydrofolate + glycine + H2O = (6S)-5,6,7,8-tetrahydrofolate + L-serine [RHEA:15481]
Member: methylenetetrahydrofolate reductase (NADH) (EC 1.5.1.54); methylenetetrahydrofolate reductase [NAD(P)H] (EC 1.5.1.20). Genes: SAMN05216234_105104 (A0A1I5MC13)
  (6S)-5-methyl-5,6,7,8-tetrahydrofolate + NAD(+) = (6R)-5,10-methylene-5,6,7,8-tetrahydrofolate + NADH + H(+) [RHEA:19821]
Member: methenyltetrahydrofolate cyclohydrolase (EC 3.5.4.9); methylenetetrahydrofolate dehydrogenase (NADP(+)) (EC 1.5.1.5). Genes: folD (SAMN05216234_12922, A0A1I5RXA6)
  (6R)-5,10-methenyltetrahydrofolate + H2O = (6R)-10-formyltetrahydrofolate + H(+) [RHEA:23700]
  (6R)-5,10-methylene-5,6,7,8-tetrahydrofolate + NADP(+) = (6R)-5,10-methenyltetrahydrofolate + NADPH [RHEA:22812]

Pathway: tetrahydrofolate interconversion (one-carbon metabolism) in Hydrogenimonas thermophila.
